MapMan bin: Phytohormone action > ethylene > perception and signal transduction > EIN3-substrate-adaptor of SCF ubiquitin protein ligase complex (EBF)
Species: Ananas comosus
Database: MapMan bin assignment (PLAZA 5.0)
Identifier: 11.5.2.9
Parent bin: Phytohormone action > ethylene > perception and signal transduction

Genes assigned to this bin (2):
- LOC109709912 (EIN3-binding F-box protein 1-like)
- LOC109718396 (EIN3-binding F-box protein 1-like)
